L-leucine biosynthesis in Paenibacillus nanensis

Class: Amino-acid biosynthesis. Proteins placed by automatic annotation (unreviewed entries).

Sub-pathway: L-leucine from 3-methyl-2-oxobutanoate
Step 1 of 4: 2-isopropylmalate synthase (EC 2.3.3.13). Genes: leuA (D3P08_11915, A0A3A1UWY9)
  3-methyl-2-oxobutanoate + acetyl-CoA + H2O = (2S)-2-isopropylmalate + CoA + H(+) [RHEA:21524]
Step 2 of 4: 3-isopropylmalate dehydratase (EC 4.2.1.33). Genes: leuC (D3P08_08890, A0A3A1UZ49), leuD (D3P08_08895, A0A3A1UZ62)
  (2R,3S)-3-isopropylmalate = (2S)-2-isopropylmalate [RHEA:32287]
Step 3 of 4: 3-isopropylmalate dehydrogenase (EC 1.1.1.85). Genes: leuB (D3P08_11880, A0A3A1UW07)
  (2R,3S)-3-isopropylmalate + NAD(+) = 4-methyl-2-oxopentanoate + CO2 + NADH [RHEA:32271]
Step 4 of 4: branched-chain-amino-acid transaminase (EC 2.6.1.42). Genes: ilvE (D3P08_19980, A0A3A1UPS4)
  L-isoleucine + 2-oxoglutarate = (S)-3-methyl-2-oxopentanoate + L-glutamate [RHEA:24801]
  L-valine + 2-oxoglutarate = 3-methyl-2-oxobutanoate + L-glutamate [RHEA:24813]
  L-leucine + 2-oxoglutarate = 4-methyl-2-oxopentanoate + L-glutamate [RHEA:18321]

Not placed at a step:
Other members. Genes: D3P08_19360 (A0A3A1URL5)
